Protein translocation > nucleus > nucleocytoplasmic transport > nuclear pore complex (NPC) > transmembrane ring
Populus trichocarpa, MapMan bin assignment (PLAZA 5.0)

Identifier: 23.5.1.1.4
Parent bin: Protein translocation > nucleus > nucleocytoplasmic transport > nuclear pore complex (NPC)
Child terms with annotated genes: Protein translocation > nucleus > nucleocytoplasmic transport > nuclear pore complex (NPC) > transmembrane ring > nucleoporin (GP210) (1); Protein translocation > nucleus > nucleocytoplasmic transport > nuclear pore complex (NPC) > transmembrane ring > nucleoporin (NDC1) (2)

Protein translocation > nucleus > nucleocytoplasmic transport > nuclear pore complex (NPC) > transmembrane ring > nucleoporin (GP210) (1):
LOC18095321

Protein translocation > nucleus > nucleocytoplasmic transport > nuclear pore complex (NPC) > transmembrane ring > nucleoporin (NDC1) (2):
LOC18097247 LOC7455768
